Pathway: Lipopolysaccharide biosynthesis - Candidatus Nitrosacidococcus tergens
KEGG pathway ntg00540
Organism: Candidatus Nitrosacidococcus tergens (Prokaryotes > Bacteria > other Gammaproteobacteria > Nitrosacidococcus)
Derived from the reference map by orthology, which does not show that the pathway is active here.
Only part of this genome's gene assignments is listed here.
Class: Metabolism > Glycan biosynthesis and metabolism

[KDO2-lipid A biosynthesis, Raetz pathway, LpxL-LpxM type (module M00060, partly present)]
(1) UDP-N-acetyl-alpha-D-glucosamine => UDP-3-O-(3-hydroxytetradecanoyl)-N-acetylglucosamine. (3R)-3-Hydroxytetradecanoyl-[acyl-carrier protein] + UDP-N-acetyl-alpha-D-glucosamine <=> Acyl-carrier protein + UDP-3-O-(3-hydroxytetradecanoyl)-N-acetylglucosamine (R04567, EC 2.3.1.129). Catalysed by UDP-N-acetylglucosamine acyltransferase: lpxA (NSCAC_0410), lpxA (NSCAC_0663).
(2) UDP-3-O-(3-hydroxytetradecanoyl)-N-acetylglucosamine => UDP-3-O-(3-hydroxytetradecanoyl)-D-glucosamine. UDP-3-O-(3-hydroxytetradecanoyl)-N-acetylglucosamine + H2O <=> UDP-3-O-(3-hydroxytetradecanoyl)-D-glucosamine + Acetate (R04587, EC 3.5.1.108). Catalysed by UDP-3-O-[3-hydroxymyristoyl] N-acetylglucosamine deacetylase: lpxC (NSCAC_1410).
(3) UDP-3-O-(3-hydroxytetradecanoyl)-D-glucosamine => UDP-2,3-bis(3-hydroxytetradecanoyl)glucosamine. UDP-3-O-(3-hydroxytetradecanoyl)-D-glucosamine + (3R)-3-Hydroxytetradecanoyl-[acyl-carrier protein] <=> UDP-2,3-bis(3-hydroxytetradecanoyl)glucosamine + Acyl-carrier protein (R04550, EC 2.3.1.191). Catalysed by UDP-3-O-[3-hydroxymyristoyl] glucosamine N-acyltransferase: lpxD (NSCAC_0163).
(4) UDP-2,3-bis(3-hydroxytetradecanoyl)glucosamine => Lipid X. UDP-2,3-bis(3-hydroxytetradecanoyl)glucosamine + H2O <=> UMP + Lipid X (R04549, EC 3.6.1.54). Catalysed by UDP-2,3-diacylglucosamine hydrolase: lpxH (NSCAC_0536).
(5) UDP-2,3-bis(3-hydroxytetradecanoyl)glucosamine + Lipid X => Lipid A disaccharide. UDP-2,3-bis(3-hydroxytetradecanoyl)glucosamine + Lipid X <=> UDP + Lipid A disaccharide (R04606, EC 2.4.1.182). Catalysed by lipid-A-disaccharide synthase: lpxB (NSCAC_0662).
(6) Lipid A disaccharide => 2,3,2'3'-Tetrakis(3-hydroxytetradecanoyl)-D-glucosaminyl-1,6-beta-D-glucosamine 1,4'-bisphosphate. ATP + Lipid A disaccharide <=> ADP + 2,3,2'3'-Tetrakis(3-hydroxytetradecanoyl)-D-glucosaminyl-1,6-beta-D-glucosamine 1,4'-bisphosphate (R04657, EC 2.7.1.130). Catalysed by tetraacyldisaccharide 4'-kinase: lpxK (NSCAC_1526).
(7) 2,3,2'3'-Tetrakis(3-hydroxytetradecanoyl)-D-glucosaminyl-1,6-beta-D-glucosamine 1,4'-bisphosphate => 3-Deoxy-D-manno-octulosonyl-lipid IV(A). 2,3,2'3'-Tetrakis(3-hydroxytetradecanoyl)-D-glucosaminyl-1,6-beta-D-glucosamine 1,4'-bisphosphate + CMP-3-deoxy-D-manno-octulosonate <=> 3-Deoxy-D-manno-octulosonyl-lipid IV(A) + CMP (R04658, EC 2.4.99.12). Catalysed by 3-deoxy-D-manno-octulosonic-acid transferase: waaA (NSCAC_0168).
(8) 3-Deoxy-D-manno-octulosonyl-lipid IV(A) => KDO2-lipid IVA. 3-Deoxy-D-manno-octulosonyl-lipid IV(A) + CMP-3-deoxy-D-manno-octulosonate <=> KDO2-lipid IVA + CMP (R05074, EC 2.4.99.13). Catalysed by 3-deoxy-D-manno-octulosonic-acid transferase: waaA.
(9) KDO2-lipid IVA => Lauroyl-KDO2-lipid IV(A). Reaction R05146.
(10) Lauroyl-KDO2-lipid IV(A) => KDO2-lipid A. Reaction R05075.

[Further reactions]
  3-Deoxy-D-manno-octulosonyl-lipid IV(A) + CMP-3-deoxy-D-manno-octulosonate <=> Di[3-deoxy-D-manno-octulosonyl]-lipid IV(A) + CMP (R06285, EC 2.4.99.13). Catalysed by 3-deoxy-D-manno-octulosonic-acid transferase: waaA.
